Glyoxylate and dicarboxylate metabolism - Leucobacter luti
KEGG pathway llut00630
Organism: Leucobacter luti (Prokaryotes > Bacteria > Actinomycetota > Leucobacter)
Projected from a reference pathway through KEGG orthologs, so not all of it need apply to this organism.
Class: Metabolism > Carbohydrate metabolism

## Glyoxylate cycle (module M00012, complete in this genome)
1) Acetyl-CoA + Oxaloacetate <=> Citrate. Citrate + CoA <=> Acetyl-CoA + H2O + Oxaloacetate (R00351, EC 2.3.3.1). Catalysed by citrate synthase: K1X41_03690.
2) Citrate <=> cis-Aconitate. Citrate <=> cis-Aconitate + H2O (R01325, EC 4.2.1.3). Catalysed by aconitate hydratase: acnA (K1X41_01315).
3) cis-Aconitate <=> Isocitrate. Isocitrate <=> cis-Aconitate + H2O (R01900, EC 4.2.1.3). Catalysed by aconitate hydratase: acnA.
4) Isocitrate => Glyoxylate. Isocitrate <=> Succinate + Glyoxylate (R00479, EC 4.1.3.1). Catalysed by isocitrate/methylisocitrate lyase: K1X41_00440.
5) Acetyl-CoA + Glyoxylate <=> (S)-Malate. (S)-Malate + CoA <=> Acetyl-CoA + H2O + Glyoxylate (R00472, EC 2.3.3.9). Catalysed by malate synthase: aceB (K1X41_02870), K1X41_10700.
6) (S)-Malate <=> Oxaloacetate. (S)-Malate + NAD+ <=> Oxaloacetate + NADH + H+ (R00342, EC 1.1.1.37). Catalysed by malate dehydrogenase: K1X41_03595.

## Further reactions
Acetyl-CoA => Acetoacetyl-CoA. 2 Acetyl-CoA <=> CoA + Acetoacetyl-CoA (R00238, EC 2.3.1.9). Catalysed by acetyl-CoA C-acetyltransferase: K1X41_10260.
Propanoyl-CoA => (S)-Methylmalonyl-CoA. ATP + Propanoyl-CoA + HCO3- <=> ADP + Orthophosphate + (S)-Methylmalonyl-CoA (R01859, EC 6.4.1.3). Catalysed by acetyl-CoA/propionyl-CoA/long-chain acyl-CoA carboxylase, biotin carboxylase, biotin carboxyl carrier protein: K1X41_11100; propionyl-CoA/long-chain acyl-CoA carboxylase carboxyl transferase subunit: K1X41_11210.
Glycolate + Oxygen <=> Glyoxylate + Hydrogen peroxide (R00475, EC 1.1.3.15). Catalysed by glycolate dehydrogenase FAD-linked subunit: K1X41_02145.
Hydrogen peroxide => Oxygen. 2 Hydrogen peroxide <=> Oxygen + 2 H2O (R00009, EC 1.11.1.6). Catalysed by catalase: K1X41_11680.
Glycine => L-Serine. 5,10-Methylenetetrahydrofolate + Glycine + H2O <=> Tetrahydrofolate + L-Serine (R00945, EC 2.1.2.1). Catalysed by glycine hydroxymethyltransferase: K1X41_07445, K1X41_13800.
Glycine => Ammonia. Glycine + Tetrahydrofolate + NAD+ <=> 5,10-Methylenetetrahydrofolate + Ammonia + CO2 + NADH + H+ (R01221, EC 1.4.1.27). Catalysed by glycine cleavage system P protein (glycine dehydrogenase): gcvP (K1X41_13785); dihydrolipoyl dehydrogenase: lpdA (K1X41_01245); glycine cleavage system H protein: gcvH (K1X41_13795).
2-Oxoglutarate + Glyoxylate => 2-Hydroxy-3-oxoadipate. 2-Hydroxy-3-oxoadipate + CO2 <=> 2-Oxoglutarate + Glyoxylate (R00474, EC 2.2.1.5). Catalysed by multifunctional 2-oxoglutarate metabolism enzyme: K1X41_04735.
Glycolate => Glyoxylate. Glycolate + Acceptor <=> Glyoxylate + Reduced acceptor (R00476, EC 1.1.99.14). Catalysed by glycolate dehydrogenase FAD-linked subunit: K1X41_02145.
L-Glutamate => L-Glutamine. ATP + L-Glutamate + Ammonia <=> ADP + Orthophosphate + L-Glutamine (R00253, EC 6.3.1.2). Catalysed by glutamine synthetase: glnA (K1X41_01215), glnA (K1X41_01225), K1X41_13775.
Hydroxypyruvate <=> 2-Hydroxy-3-oxopropanoate (R01394, EC 5.3.1.22). Catalysed by hydroxypyruvate isomerase: K1X41_09365.
D-Glycerate => 2-Phospho-D-glycerate. D-Glycerate + ATP <=> 2-Phospho-D-glycerate + ADP (R08572, EC 2.7.1.165). Catalysed by glycerate 2-kinase: K1X41_08810.
Acetate => Acetyl-CoA. ATP + Acetate + CoA <=> AMP + Diphosphate + Acetyl-CoA (R00235, EC 6.2.1.1). Catalysed by acetyl-CoA synthetase: acs (K1X41_07015), K1X41_10675.
4-Hydroxy-2-oxoglutarate <=> Pyruvate + Glyoxylate (R00470, EC 4.1.3.42). Catalysed by 2-dehydro-3-deoxyphosphogluconate aldolase / (4S)-4-hydroxy-2-oxoglutarate aldolase: K1X41_09700.
N-Formylderivatives => Formate. Formamide + H2O <=> Formate + Ammonia (R00524, EC 3.5.1.49). Catalysed by formamidase: K1X41_04450.
N-Formylderivatives => Formate. 10-Formyltetrahydrofolate + H2O <=> Formate + Tetrahydrofolate (R00944, EC 3.5.1.10). Catalysed by formyltetrahydrofolate deformylase: purU (K1X41_07455).

## Modules complete in this genome
Glyoxylate cycle (M00012)
